One subsystem of EMBL GEMs Robiginitalea myxolifaciens DSM 21019, a genome-scale metabolic model of Robiginitalea myxolifaciens DSM 21019: 6 reactions and 3 genes.
The model file names no subsystems; reactions are grouped by the subsystem or pathway that their identifiers have in BiGG, VMH, KEGG or MetaCyc, so a group may be only a fragment of its pathway.

- Allantoin + H2O => Allantoate + H+ in the cytosol. Allantoinase (EC 3.5.2.5), encoded by WP_092980021.1.
- CO2 + 5,10-Methylenetetrahydrofolate + NADH + Ammonium => Glycine + NAD+ + 5,6,7,8-Tetrahydrofolate in the cytosol. GLYCL 2 (EC 2.1.2.10), encoded by WP_092982618.1.
- CO2 + H2O <=> Carbonic acid in the cytosol. Carboxylic acid dissociation, encoded by WP_092981562.1.
- Ubiquinol-8 [cytosol] + Nitrate [periplasm] => Ubiquinone-8 [cytosol] + H2O [periplasm] + Nitrite [periplasm]. Nitrate reductase (Ubiquinol-8), no gene assigned.
- 3 Ubiquinol-8 [cytosol] + 2 H+ [periplasm] + Nitrite [periplasm] => 3 Ubiquinone-8 [cytosol] + 2 H2O [periplasm] + Ammonium [periplasm]. Nitrite Reductase (Ubiquinole-8, periplasm), no gene assigned.
- 2 H+ + H2O + (-)-Ureidoglycolate => CO2 + Glyoxylate + 2 Ammonium in the cytosol. Ureidoglycolate hydrolase (EC 3.5.3.19), no gene assigned.

Subsystem: Nitrogen metabolism